Alanine, aspartate and glutamate metabolism in unclassified Bacteroides (metagenomic species pangenome msp_0149)
Subsystem of Gut microbiome atlas model msp_0149, a genome-scale metabolic model of unclassified Bacteroides (metagenomic species pangenome msp_0149). It holds 18 reactions.
The model file names no subsystems; reactions are grouped by the subsystem or pathway that their identifiers have in BiGG, VMH, KEGG or MetaCyc, so a group may be only a fragment of its pathway.

1. L-Glutamate:NADP+ oxidoreductase (deaminating), EC 1.4.1.3, 1.4.1.4
   NADPH + NH3 + 2-Oxoglutarate + H+ → H2O + NADP + L-Glutamate  (cytosol)

2. L-Glutamate:ammonia ligase (ADP-forming), EC 6.3.1.2
   ATP + NH3 + L-Glutamate → ADP + Phosphate + L-Glutamine + H+  (cytosol)

3. L-Glutamate:NADP+ oxidoreductase (transaminating), EC 1.4.1.13
   NADPH + 2-Oxoglutarate + L-Glutamine + H+ → NADP + 2 L-Glutamate  (cytosol)

4. L-Glutamate 1-carboxy-lyase, EC 4.1.1.15, 4.1.1.19
   L-Glutamate + H+ → CO2 + GABA  (cytosol)

5. 4-Aminobutanoate:2-oxoglutarate aminotransferase, EC 2.6.1.19
   2-Oxoglutarate + GABA ⇌ L-Glutamate + 4-Oxobutanoate  (cytosol)

6. L-Aspartate:2-oxoglutarate aminotransferase, EC 2.6.1.1
   2-Oxoglutarate + L-Aspartate ⇌ L-Glutamate + Oxaloacetate  (cytosol)

7. L-Glutamine amidohydrolase, EC 3.5.1.2, 3.5.1.38, 6.3.5.5
   H2O + L-Glutamine → NH3 + L-Glutamate  (cytosol)

8. L-aspartate:L-glutamine amido-ligase (AMP-forming), EC 6.3.5.4
   H2O + ATP + L-Aspartate + L-Glutamine → PPi + AMP + L-Glutamate + L-Asparagine  (cytosol)

9. L-Asparagine amidohydrolase, EC 3.5.1.1, 3.5.1.38
   H2O + L-Asparagine → NH3 + L-Aspartate  (cytosol)

10. L-Aspartic acid:oxygen oxidoreductase (deaminating), EC 1.4.3.2, 1.4.3.16
   H2O + O2 + L-Aspartate → NH3 + H2O2 + Oxaloacetate  (cytosol)

11. L-Aspartate 4-carboxy-lyase, EC 4.1.1.12
   L-Aspartate + H+ → CO2 + L-Alanine  (cytosol)

12. L-Aspartate:ammonia ligase (AMP-forming), EC 6.3.1.1
   ATP + NH3 + L-Aspartate → PPi + AMP + L-Asparagine  (cytosol)

13. L-Aspartate ammonia-lyase, EC 3.5.1.38, 4.3.1.1
   L-Aspartate → NH3 + Fumarate  (cytosol)

14. L-Aspartate racemase, EC 5.1.1.13
   L-Aspartate ⇌ D-Aspartate  (cytosol)

15. L-Citrulline:L-aspartate ligase (AMP-forming), EC 6.3.4.5
   ATP + L-Aspartate + Citrulline ⇌ PPi + AMP + L-Argininosuccinate  (cytosol)

16. N-(L-Argininosuccinate) arginie-lyase, EC 4.3.2.1
   L-Argininosuccinate → L-Arginine + Fumarate  (cytosol)

17. L-Glutamine:D-fructose-6-phosphate aminotransferase (hexose, EC 2.6.1.16
   L-Glutamine + D-fructose-6-phosphate → L-Glutamate + D-Glucosamine phosphate  (cytosol)

18. L-Alanine:NAD+ oxidoreductase (deaminating), EC 1.4.1.1
   NADH + NH3 + Pyruvate + H+ → H2O + NAD + L-Alanine  (cytosol)